L-histidine degradation into L-glutamate in Vineibacter terrae

Class: Amino-acid degradation. Proteins placed by automatic annotation (unreviewed entries).

Sub-pathway: N-formimidoyl-L-glutamate from L-histidine
Step 1 of 3: histidine ammonia-lyase (EC 4.3.1.3). Genes: hutH (FHP25_05545, A0A5C8PT03)
  L-histidine = trans-urocanate + NH4(+) [RHEA:21232]
Step 2 of 3: urocanate hydratase (EC 4.2.1.49). Genes: hutU (FHP25_05520, A0A5C8PTB7)
  4-imidazolone-5-propanoate = trans-urocanate + H2O [RHEA:13101]
Step 3 of 3: imidazolonepropionase (EC 3.5.2.7). Genes: hutI (FHP25_28485, A0A5C8PDL0)
  4-imidazolone-5-propanoate + H2O = N-formimidoyl-L-glutamate [RHEA:23660]
